L-homocysteine biosynthesis in Aspergillus fischeri NRRL 181

Class: Amino-acid biosynthesis. Proteins placed by automatic annotation (unreviewed entries).

Sub-pathway: L-homocysteine from S-adenosyl-L-homocysteine
Step 1 of 1: adenosylhomocysteinase (EC 3.13.2.1). Genes: NFIA_015520 (A1D366)
  S-adenosyl-L-homocysteine + H2O = L-homocysteine + adenosine [RHEA:21708]
